Organism: Coffea canephora
Source: MapMan bin assignment (PLAZA 5.0)

Genes assigned to this bin (2):
- Cc04_g01000
- Cc06_g12570

MapMan bin: Lipid metabolism > fatty acid biosynthesis > plastidial fatty acid synthase (ptFAS) system > ketoacyl-ACP synthase (ptKAS) activities > ketoacyl-ACP synthase II
Identifier: 5.1.4.2.2
Parent bin: Lipid metabolism > fatty acid biosynthesis > plastidial fatty acid synthase (ptFAS) system > ketoacyl-ACP synthase (ptKAS) activities
